One subsystem of EMBL GEMs Streptomyces atratus OK008, a genome-scale metabolic model of Streptomyces atratus OK008: 123 reactions and 127 genes.
The model file names no subsystems; reactions are grouped by the subsystem or pathway that their identifiers have in BiGG, VMH, KEGG or MetaCyc, so a group may be only a fragment of its pathway.

- 5'-Deoxyadenosine + H2O => 5'-deoxyribose + Adenine in the cytosol. 5'-deoxyadenosine nuclosidase, no gene assigned.
- Chorismate + L-Glutamine => 4-amino-4-deoxychorismate + L-Glutamate in the cytosol. 4-amino-4-deoxychorismate synthase (EC 2.6.1.85), encoded by WP_037695456.1 and WP_037702039.1.
- 4-amino-4-deoxychorismate => 4-Aminobenzoate + H+ + Pyruvate in the cytosol. 4-aminobenzoate synthase (EC 4.1.3.38), encoded by WP_037695351.1.
- 4-Aminobenzoate + 6-hydroxymethyl-dihydropterin pyrophosphate => Dihydropteroate + Diphosphate in the cytosol. Dihydropteroate synthase (EC 2.5.1.15), encoded by WP_037688850.1 or WP_078839936.1.
- ATP + Dihydropteroate + L-Glutamate => ADP + 7,8-Dihydrofolate + H+ + Phosphate in the cytosol. Dihydrofolate synthase (EC 6.3.2.17), encoded by WP_037698743.1.
- 7,8-Dihydrofolate + H+ + NADPH <=> NADP+ + 5,6,7,8-Tetrahydrofolate in the cytosol. Dihydrofolate reductase (EC 1.5.1.3), encoded by WP_037692579.1.
- Glyceraldehyde 3-phosphate + H+ + Pyruvate => CO2 + 1-deoxy-D-xylulose 5-phosphate in the cytosol. 1-deoxy-D-xylulose 5-phosphate synthase (EC 2.2.1.7), encoded by WP_037700838.1.
- 1-deoxy-D-xylulose 5-phosphate + H+ + NADPH => 2-C-methyl-D-erythritol 4-phosphate + NADP+ in the cytosol. 1-deoxy-D-xylulose reductoisomerase (EC 1.1.1.267), encoded by WP_037689735.1.
- 2-C-methyl-D-erythritol 4-phosphate + CTP + H+ => 4-(cytidine 5'-diphospho)-2-C-methyl-D-erythritol + Diphosphate in the cytosol. 2-C-methyl-D-erythritol 4-phosphate cytidylyltransferase (EC 2.7.7.60), encoded by WP_037692878.1 or WP_078840263.1.
- 4-(cytidine 5'-diphospho)-2-C-methyl-D-erythritol + ATP => 2-phospho-4-(cytidine 5'-diphospho)-2-C-methyl-D-erythritol + ADP + H+ in the cytosol. 4-(cytidine 5'-diphospho)-2-C-methyl-D-erythritol kinase (EC 2.7.1.148), encoded by WP_037694786.1.
- 2-phospho-4-(cytidine 5'-diphospho)-2-C-methyl-D-erythritol => 2-C-methyl-D-erythritol 2,4-cyclodiphosphate + CMP in the cytosol. 2-C-methyl-D-erythritol 2,4-cyclodiphosphate synthase (EC 4.6.1.12), encoded by WP_037692876.1.
- 2-C-methyl-D-erythritol 2,4-cyclodiphosphate + NADH => 1-hydroxy-2-methyl-2-(E)-butenyl 4-diphosphate + H2O + NAD+ in the cytosol. 2C-methyl-D-erythritol 2,4 cyclodiphosphate dehydratase, encoded by WP_037690149.1.
- H+ + 1-hydroxy-2-methyl-2-(E)-butenyl 4-diphosphate + NADH => Dimethylallyl diphosphate + H2O + NAD+ in the cytosol. 1-hydroxy-2-methyl-2-(E)-butenyl 4-diphosphate reductase (dmpp) (EC 1.17.1.2), encoded by WP_030919647.1 or WP_078839847.1.
- Dimethylallyl diphosphate + Isopentenyl diphosphate => Geranyl diphosphate + Diphosphate in the cytosol. Dimethylallyltranstransferase (EC 2.5.1.1), encoded by WP_051956807.1 or WP_064744997.1 or WP_078840346.1.
- Geranyl diphosphate + Isopentenyl diphosphate => Farnesyl diphosphate + Diphosphate in the cytosol. Geranyltranstransferase (EC 2.5.1.10), encoded by WP_037689532.1 or WP_037698793.1 or WP_064744997.1 or WP_078840346.1.
- Farnesyl diphosphate + 5 Isopentenyl diphosphate => All-trans-Octaprenyl diphosphate + 5 Diphosphate in the cytosol. Octaprenyl pyrophosphate synthase (EC 2.5.1.90), encoded by WP_037693134.1 or WP_064744997.1.
- 1,4-Dihydroxy-2-naphthoate + H+ + All-trans-Octaprenyl diphosphate => 2-Demethylmenaquinol 8 + CO2 + Diphosphate in the cytosol. 1,4-dihydroxy-2-naphthoate octaprenyltransferase (EC 2.5.1.74), encoded by WP_037697423.1 and WP_037697427.1.
- 2-Demethylmenaquinol 8 + S-Adenosyl-L-methionine => S-Adenosyl-L-homocysteine + H+ + Menaquinol 8 in the cytosol. S-adenosylmethione:2-demthylmenaquinole methyltransferase (menaquinone 8) (EC 2.1.1.163), encoded by WP_037690543.1 or WP_078840390.1.
- Isopentenyl diphosphate <=> Dimethylallyl diphosphate in the cytosol. Isopentenyl-diphosphate D-isomerase (EC 5.3.3.2), encoded by WP_037698814.1 or WP_037699742.1 or WP_037700796.1 or WP_037701547.1 or WP_078840273.1.
- H+ + 1-hydroxy-2-methyl-2-(E)-butenyl 4-diphosphate + NADH => H2O + Isopentenyl diphosphate + NAD+ in the cytosol. 1-hydroxy-2-methyl-2-(E)-butenyl 4-diphosphate reductase (ipdp) (EC 1.17.1.2), encoded by WP_030919647.1 or WP_078839847.1.
- 1-deoxy-D-xylulose 5-phosphate + NAD+ + O-Phospho-4-hydroxy-L-threonine => CO2 + H+ + 2 H2O + NADH + Pyridoxine 5'-phosphate + Phosphate in the cytosol. Pyridoxine 5'-phosphate synthase, no gene assigned.
- O2 + Pyridoxine 5'-phosphate => Hydrogen peroxide + Pyridoxal 5'-phosphate in the cytosol. Pyridoxine 5'-phosphate oxidase (EC 1.4.3.5), encoded by WP_037693078.1 or WP_037693186.1.
- D-Alanine + Pyridoxal 5'-phosphate => Pyridoxamine 5'-phosphate + Pyruvate in the cytosol. D-alanine transaminase, encoded by WP_078839938.1.
- H2O + Pyridoxamine 5'-phosphate => Phosphate + Pyridoxamine in the cytosol. Hypothetical enyme (EC 3.1.3.74), encoded by WP_037692647.1.
- H2O + O2 + Pyridoxamine 5'-phosphate => Hydrogen peroxide + Ammonium + Pyridoxal 5'-phosphate in the cytosol. Pyridoxamine 5'-phosphate oxidase (EC 1.4.3.5), encoded by WP_037693186.1.
- L-Alanine + Pyridoxal 5'-phosphate => Pyridoxamine 5'-phosphate + Pyruvate in the cytosol. Alanine transaminase, encoded by WP_078839938.1.
- H2O + Pyridoxal 5'-phosphate => Phosphate + Pyridoxal in the cytosol. Pyridoxal 5-phosphate phosphatase (EC 3.1.3.74), encoded by WP_037692647.1 or WP_037693141.1 or WP_037698209.1 or WP_037702228.1.
- ATP + Pyridoxal => ADP + H+ + Pyridoxal 5'-phosphate in the cytosol. Pyridoxal kinase (EC 2.7.1.35), no gene assigned.
- H2O + Pyridoxine 5'-phosphate => Phosphate + Pyridoxine in the cytosol. Pyridoxine 5-phosphate phosphatase (EC 3.1.3.74), encoded by WP_037692647.1 or WP_037693141.1 or WP_037698209.1 or WP_037702228.1.
- ATP + Pyridoxine => ADP + H+ + Pyridoxine 5'-phosphate in the cytosol. Pyridoxine kinase (EC 2.7.1.35), no gene assigned.
- ATP + L-Cysteine + 1-deoxy-D-xylulose 5-phosphate + L-Tyrosine => 4-Methyl-5-(2-phosphoethyl)-thiazole + L-Alanine + AMP + CO2 + H+ + H2O + Diphosphate + 4-Hydroxy-benzyl alcohol in the cytosol. Thiazole phosphate synthesis, encoded by WP_037697018.1 or WP_037697022.1.
- 2-Methyl-4-amino-5-hydroxymethylpyrimidine diphosphate + 4-Methyl-5-(2-phosphoethyl)-thiazole + H+ => Diphosphate + Thiamin monophosphate in the cytosol. Thiamine-phosphate diphosphorylase (EC 2.5.1.3), encoded by WP_037697033.1 or WP_078839889.1.
- ATP + Thiamin monophosphate => ADP + Thiamine diphosphate in the cytosol. Thiamine-phosphate kinase (EC 2.7.4.16), encoded by WP_037689912.1.
- H2O + Thiamine diphosphate => H+ + Phosphate + Thiamin monophosphate in the cytosol. Thiamin pyrophosphatase (EC 3.6.1.15), encoded by WP_037689091.1.
- 2 H2O + Thiamine diphosphate => H+ + 2 Phosphate + Thiamin in the cytosol. Acidphosphatase (EC 3.1.3.2), encoded by WP_037699199.1.
- ATP + Thiamin => ADP + H+ + Thiamin monophosphate in the cytosol. Thiamine kinase (EC 2.7.1.89), no gene assigned.
- ATP + L-Glutamate + TRNA (Glu) => AMP + L-Glutamyl-tRNA(Glu) + Diphosphate in the cytosol. Glutamyl-tRNA synthetase (EC 6.1.1.24), no gene assigned.
- L-Glutamyl-tRNA(Glu) + H+ + NADPH => L-Glutamate 1-semialdehyde + NADP+ + TRNA (Glu) in the cytosol. Glutamyl-tRNA reductase (EC 1.2.1.70), encoded by WP_037697329.1.
- L-Glutamate 1-semialdehyde <=> 5-Amino-4-oxopentanoate in the cytosol. Glutamate-1-semialdehyde aminotransferase (EC 5.4.3.8), encoded by WP_037697462.1 or WP_037699917.1.
- 2 5-Amino-4-oxopentanoate => H+ + 2 H2O + Porphobilinogen in the cytosol. Porphobilinogen synthase (EC 4.2.1.24), encoded by WP_037697339.1.
- H2O + 4 Porphobilinogen => Hydroxymethylbilane + 4 Ammonium in the cytosol. Hydroxymethylbilane synthase (EC 4.3.1.8), encoded by WP_037697333.1.
- Hydroxymethylbilane => H2O + Uroporphyrinogen III in the cytosol. Uroporphyrinogen-III synthase (EC 4.2.1.75), encoded by WP_037692657.1 or WP_037697336.1.
- 2 S-Adenosyl-L-methionine + Uroporphyrinogen III => 2 S-Adenosyl-L-homocysteine + Dihydrosirohydrochlorin + H+ in the cytosol. Uroporphyrinogen methyltransferase (EC 2.1.1.107), encoded by WP_037698885.1.
- Dihydrosirohydrochlorin + NAD+ => H+ + NADH + Sirohydrochlorin in the cytosol. Sirohydrochlorin dehydrogenase (NAD) (EC 1.3.1.76), encoded by WP_037698885.1.
- Fe2+ + Sirohydrochlorin => 3 H+ + Siroheme in the cytosol. Sirohydrochlorin ferrochelatase (EC 4.99.1.4), encoded by WP_037698885.1.
- Dihydrosirohydrochlorin + NAD+ => H+ + NADH + Sirohydrochlorin 2 in the cytosol. SHCHD3, encoded by WP_037698885.1.
- 4 H+ + Uroporphyrinogen III => 4 CO2 + Coproporphyrinogen III in the cytosol. Uroporphyrinogen decarboxylase (uroporphyrinogen III) (EC 4.1.1.37), encoded by WP_037700815.1.
- Coproporphyrinogen III + 2 H+ + O2 => 2 CO2 + 2 H2O + Protoporphyrinogen IX in the cytosol. Coproporphyrinogen oxidase (O2 required) (EC 1.3.3.3), encoded by WP_037696267.1 or WP_078840261.1.
- 1.5 O2 + Protoporphyrinogen IX => 3 H2O + Protoporphyrin in the cytosol. Protoporphyrinogen oxidase (aerobic) (EC 1.3.3.4), encoded by WP_037693851.1 or WP_037700808.1.
- Fe2+ + Protoporphyrin => 2 H+ + Protoheme in the cytosol. Ferrochelatase (EC 4.99.1.1), encoded by WP_037701236.1.
- L-Glutamate + 2-Oxo-3-hydroxy-4-phosphobutanoate <=> 2-Oxoglutarate + O-Phospho-4-hydroxy-L-threonine in the cytosol. O-Phospho-4-hydroxy-L-threonine:2-oxoglutarate aminotransferase (EC 2.6.1.52), encoded by WP_037692988.1.
- H2O + O-Phospho-4-hydroxy-L-threonine => 4-Hydroxy-L-threonine + Phosphate in the cytosol. 4-Hydroxy-L-threonine synthase (EC 4.2.3.1), encoded by WP_037689249.1.
- 4-Hydroxy-L-threonine + ATP => ADP + H+ + O-Phospho-4-hydroxy-L-threonine in the cytosol. 4-Hydroxy-L-threonine kinase (EC 2.7.1), no gene assigned.
- 2-Demethylmenaquinone 8 + S-Adenosyl-L-methionine => S-Adenosyl-L-homocysteine + H+ + Menaquinone 8 in the cytosol. S-adenosylmethione:2-demethylmenaquinone methyltransferase, encoded by WP_037690543.1 or WP_051956981.1.
- 5-amino-1-(5-phospho-D-ribosyl)imidazole + H2O => 4-Amino-2-methyl-5-phosphomethylpyrimidine + 2 Formate + 4 H+ in the cytosol. 4-amino-2-methyl-5-phosphomethylpyrimidine synthetase, encoded by WP_037702207.1.
- 4-Amino-2-methyl-5-phosphomethylpyrimidine + ATP => 2-Methyl-4-amino-5-hydroxymethylpyrimidine diphosphate + ADP in the cytosol. Phosphomethylpyrimidine kinase (EC 2.7.4.7), encoded by WP_078839889.1.
- 2-Methyl-4-amino-5-hydroxymethylpyrimidine diphosphate + H2O => 4-Amino-2-methyl-5-phosphomethylpyrimidine + H+ + Phosphate in the cytosol. 2-Methyl-4-amino-5-hydroxymethylpyrimidine diphosphatase, encoded by WP_037689091.1.
- 5-amino-1-(5-phospho-D-ribosyl)imidazole + H2O + NAD+ => 4-Amino-2-methyl-5-phosphomethylpyrimidine + 2 Formate + 3 H+ + NADH in the cytosol. 4-amino-2-methyl-5-phosphomethylpyrimidine synthetase, encoded by WP_037702207.1.
- L-Aspartate + H+ => Beta-Alanine + CO2 in the cytosol. Aspartate 1-decarboxylase (EC 4.1.1.15), encoded by WP_037699240.1.
- Beta-Alanine + ATP + (R)-Pantoate => AMP + H+ + (R)-Pantothenate + Diphosphate in the cytosol. Pantothenate synthase (EC 6.3.2.1), encoded by WP_037691046.1 or WP_037700172.1.
- ATP + (R)-Pantothenate => D-4'-Phosphopantothenate + ADP + H+ in the cytosol. Pantothenate kinase (EC 2.7.1.33), encoded by WP_037688036.1 or WP_037691052.1.
- D-4'-Phosphopantothenate + CTP + L-Cysteine => N-((R)-4-Phosphopantothenoyl)-L-cysteine + CMP + H+ + Diphosphate in the cytosol. Phosphopantothenate-cysteine ligase (EC 6.3.2.5), encoded by WP_037695303.1 or WP_051956696.1.
- N-((R)-4-Phosphopantothenoyl)-L-cysteine + H+ => CO2 + Pantetheine 4'-phosphate in the cytosol. Phosphopantothenoylcysteine decarboxylase (EC 4.1.1.36), encoded by WP_037695303.1 or WP_051956696.1.
- ATP + H+ + Pantetheine 4'-phosphate => Dephospho-CoA + Diphosphate in the cytosol. Pantetheine-phosphate adenylyltransferase (EC 2.7.7.3), encoded by WP_037689902.1.
- ATP + Dephospho-CoA => ADP + CoA + H+ in the cytosol. Dephospho-CoA kinase (EC 2.7.1.24), encoded by WP_037691841.1.
- L-Aspartate + Fumarate => H+ + Iminoaspartate + Succinate in the cytosol. L-aspartate oxidase (EC 1.5.99), encoded by WP_037691048.1.
- Dihydroxyacetone phosphate + Iminoaspartate => 2 H2O + Phosphate + Quinolinate in the cytosol. Quinolinate synthase (EC 2.5.1.72), encoded by WP_037694014.1.
- 2 H+ + 5-Phospho-alpha-D-ribose 1-diphosphate + Quinolinate => CO2 + Nicotinate D-ribonucleotide + Diphosphate in the cytosol. Nicotinate-nucleotide diphosphorylase (carboxylating) (EC 2.4.2.19), encoded by WP_037691050.1.
- Dethiobiotin + 2 Sulfur <=> Biotin + Hydrogen sulfide in the cytosol. Biotin synthase (EC 2.8.1.6), encoded by WP_037690387.1.
- ATP + Cobinamide + H+ <=> Adenosyl cobinamide + Inorganic triphosphate in the cytosol. Cobinamide adenyltransferase (EC 2.5.1.17), encoded by WP_030920034.1.
- ATP + Cob(I)alamin + H+ <=> Adenosylcobalamin + Inorganic triphosphate in the cytosol. Cob(I)alamin adenosyltransferase (EC 2.5.1.17), encoded by WP_030920034.1.
- ATP + Cobinamide + H2O => Adenosyl cobinamide + Phosphate + Diphosphate in the cytosol. Cobinamide adenyltransferase, no gene assigned.
- ATP + Cob(I)alamin + H2O => Adenosylcobalamin + Phosphate + Diphosphate in the cytosol. Cob(I)alamin adenosyltransferase (EC 2.5.1.17), no gene assigned.
- GTP + H2O => Cyclic pyranopterin monophosphate + Diphosphate in the cytosol. Cyclic pyranopterin monophosphate synthase (EC 4.1.99.18), encoded by WP_037694698.1 and WP_078839968.1.
- Cyclic pyranopterin monophosphate + Cu2+ + 2 MoaD Protein with thiocarboxylate => 5 H+ + 2 MoaD Protein with carboxylate + Molybdopterin in the cytosol. Molybdopterin synthase, no gene assigned.
- ATP + H+ + MoaD Protein with carboxylate => MoaD Protein with bound AMP + Diphosphate in the cytosol. Molybdopterin synthase sulfurylase, no gene assigned.
- IscS with bound sulfur + MoaD Protein with bound AMP + NADH => AMP + IscS sulfur acceptor protein + MoaD Protein with thiocarboxylate + NAD+ in the cytosol. MoaD sulfuration (nadh, assumed), no gene assigned.
- L-Cysteine + IscS sulfur acceptor protein => L-Alanine + IscS with bound sulfur in the cytosol. ISC Cysteine desulfuration, encoded by WP_037690074.1 or WP_078840287.1.
- ATP + H+ + Molybdopterin => Adenylated molybdopterin + Diphosphate in the cytosol. Molybdopterin adenylyltransferase (EC 2.7.7.75), encoded by WP_037694701.1.
- Molybdenum cofactor + Adenylated molybdopterin => AMP + Bis-molybdenum cofactor + Cu2+ in the cytosol. Bis-molybdenum cofactor synthase, encoded by WP_037694696.1 or WP_078840437.1.
- Bis-molybdenum cofactor + GTP + H+ => Bis-molybdopterin mono-guanine dinucleotide + Diphosphate in the cytosol. Bis-molybdopterin guanine dinucleotide synthase (single GDP), encoded by WP_037701968.1.
- Bis-molybdopterin mono-guanine dinucleotide + GTP + H+ => Bis-molybdopterin guanine dinucleotide + Diphosphate in the cytosol. Bis-molybdopterin guanine dinucleotide synthase, encoded by WP_037701968.1.
- 2 H+ + Molybdate + Adenylated molybdopterin => AMP + Cu2+ + H2O + Molybdenum cofactor in the cytosol. Molybdenum cofactor synthase, encoded by WP_037694696.1 or WP_078840437.1.
- D-Ribulose 5-phosphate => 3,4-dihydroxy-2-butanone 4-phosphate + Formate + H+ in the cytosol. 3,4-Dihydroxy-2-butanone-4-phosphate synthase (EC 4.1.99.12), encoded by WP_037696733.1.
- 4-(1-D-Ribitylamino)-5-aminouracil + 3,4-dihydroxy-2-butanone 4-phosphate => 6,7-Dimethyl-8-(1-D-ribityl)lumazine + 2 H2O + Phosphate in the cytosol. Riboflavin synthase (EC 2.5.1.78), encoded by WP_037696731.1 and WP_037696737.1.
- 2 6,7-Dimethyl-8-(1-D-ribityl)lumazine => 4-(1-D-Ribitylamino)-5-aminouracil + Riboflavin in the cytosol. Riboflavin synthase (EC 2.5.1.9), encoded by WP_037696731.1 and WP_037696737.1.
- ATP + Riboflavin => ADP + FMN + H+ in the cytosol. Riboflavin kinase (EC 2.7.1.26), encoded by WP_037699144.1 or WP_078840233.1.
- ATP + FMN + H+ => FAD + Diphosphate in the cytosol. FMN adenylyltransferase (EC 2.7.7.2), encoded by WP_037699144.1.
- FMN + H+ + NADH => Reduced FMN + NAD+ in the cytosol. FMN reductase (EC 1.5.1.42), encoded by WP_037698409.1 or WP_037701862.1.
- FMN + H+ + NADPH => Reduced FMN + NADP+ in the cytosol. FMN reductase (EC 1.5.1.39), encoded by WP_037701862.1.
- D-Erythrose 4-phosphate + H2O + NAD+ <=> 4-Phospho-D-erythronate + 2 H+ + NADH in the cytosol. Erythrose 4-phosphate dehydrogenase (EC 1.2.1.72), no gene assigned.
- 4-Phospho-D-erythronate + NAD+ <=> H+ + NADH + 2-Oxo-3-hydroxy-4-phosphobutanoate in the cytosol. Erythronate 4-phosphate (4per) dehydrogenase (EC 1.1.1.290), encoded by WP_037695267.1.
- Oxidized glutathione + H+ + NADPH <=> 2 Reduced glutathione + NADP+ in the cytosol. Glutathione oxidoreductase (EC 1.8.1.7), no gene assigned.
- Reduced glutathione + H2O => Cys-Gly + L-Glutamate in the periplasm. Glutathione hydralase (periplasmic) (EC 3.4.19, 3.4.19.13), encoded by WP_037699725.1.
- GTP + H2O => 2-Amino-4-hydroxy-6-(erythro-1,2,3-trihydroxypropyl)dihydropteridine triphosphate + Formate + H+ in the cytosol. GTP cyclohydrolase I (EC 3.5.4.16), encoded by WP_037691010.1.
- 2-Amino-4-hydroxy-6-(erythro-1,2,3-trihydroxypropyl)dihydropteridine triphosphate + H2O => Dihydroneopterin monophosphate + H+ + Diphosphate in the cytosol. Dihydroneopterin triphosphate pyrophosphatase (EC 3.6.1.67), encoded by WP_037689091.1 or WP_037692917.1 or WP_037693004.1 or WP_037693127.1 or WP_037695509.1 or WP_037696062.1 or WP_078840355.1.
- Dihydroneopterin monophosphate + H2O => Dihydroneopterin + Phosphate in the cytosol. Dihydroneopterin monophosphate dephosphorylase (EC 3.6.1.-), encoded by WP_037690814.1 or WP_037693127.1.
- Dihydroneopterin <=> 6-hydroxymethyl dihydropterin + Glycolaldehyde in the cytosol. Dihydroneopterin aldolase reversible (EC 4.1.2.25), encoded by WP_037691016.1.
- 6-hydroxymethyl dihydropterin + ATP => 6-hydroxymethyl-dihydropterin pyrophosphate + AMP + H+ in the cytosol. 6-hydroxymethyl-dihydropterin pyrophosphokinase (EC 2.7.6.3), encoded by WP_037691014.1.
- GTP + 3 H2O => 2,5-Diamino-6-(ribosylamino)-4-(3H)-pyrimidinone 5'-phosphate + Formate + 2 H+ + Diphosphate in the cytosol. GTP cyclohydrolase II (25drapp) (EC 3.5.4.25), encoded by WP_037696733.1.
- 2,5-Diamino-6-(ribosylamino)-4-(3H)-pyrimidinone 5'-phosphate + H+ + H2O => 5-Amino-6-(5'-phosphoribosylamino)uracil + Ammonium in the cytosol. Diaminohydroxyphosphoribosylaminopryrimidine deaminase (25drapp) (EC 3.5.4.26), encoded by WP_037696741.1.
- 5-Amino-6-(5'-phosphoribosylamino)uracil + H+ + NADPH => 5-Amino-6-(5'-phosphoribitylamino)uracil + NADP+ in the cytosol. 5-amino-6-(5-phosphoribosylamino)uracil reductase (EC 1.1.1.193), encoded by WP_037696741.1 or WP_037700730.1.
- 5-Amino-6-(5'-phosphoribitylamino)uracil + H2O => 4-(1-D-Ribitylamino)-5-aminouracil + Phosphate in the cytosol. Pyrimidine phosphatase (EC 3.1.3.-), no gene assigned.
- ATP + GTP => AMP + Guanosine 3'-diphosphate 5'-triphosphate + H+ in the cytosol. GTP diphosphokinase (EC 2.7.6.5), encoded by WP_037695379.1.
- Guanosine 3'-diphosphate 5'-triphosphate + H2O => GTP + Diphosphate in the cytosol. Guanosine 3'-diphosphate 5'-triphosphate 3'-diphosphatase (EC 3.1.7.2), encoded by WP_037694920.1.
- Guanosine 3'-diphosphate 5'-triphosphate + H2O => H+ + Phosphate + Guanosine 3',5'-bis(diphosphate) in the cytosol. Guanosine-5'-triphosphate,3'-diphosphate diphosphatase (EC 3.6.1.40), encoded by WP_037697873.1.
- H2O + Guanosine 3',5'-bis(diphosphate) => GDP + Diphosphate in the cytosol. Guanosine-3',5'-bis(diphosphate) 3'-diphosphatase (EC 3.1.7.2), encoded by WP_037694920.1 or WP_037698760.1.
- 4-Amino-5-hydroxymethyl-2-methylpyrimidine + ATP => 4-Amino-2-methyl-5-phosphomethylpyrimidine + ADP + H+ in the cytosol. Hydroxymethylpyrimidine kinase (ATP) (EC 2.7.1.49), encoded by WP_078839889.1.
- Chorismate <=> Isochorismate in the cytosol. Isochorismate synthase (EC 5.4.4.2), no gene assigned.
- H2O + Isochorismate => 2,3-Dihydro-2,3-dihydroxybenzoate + Pyruvate in the cytosol. Isochorismatase (EC 3.3.2.1), encoded by WP_037700774.1.
- 2,3-Dihydro-2,3-dihydroxybenzoate + NAD+ <=> 2,3-Dihydroxybenzoate + H+ + NADH in the cytosol. 2,3-dihydro-2,3-dihydroxybenzoate dehydrogenase (EC 1.3.1.28), encoded by WP_037691555.1 or WP_037698645.1 or WP_037700775.1.
- 2,3-Dihydroxybenzoate + ATP + H+ => (2,3-Dihydroxybenzoyl)adenylate + Diphosphate in the cytosol. 2,3-dihydroxybenzoate adenylate synthase (EC 2.7.7.58), no gene assigned.
- 3 (2,3-Dihydroxybenzoyl)adenylate + 3 L-seryl-AMP => 6 AMP + Enterochelin + 9 H+ in the cytosol. Enterochelin synthase, encoded by WP_037694294.1.
- 3-Methyl-2-oxobutanoate + H2O + 5,10-Methylenetetrahydrofolate => 2-Dehydropantoate + 5,6,7,8-Tetrahydrofolate in the cytosol. 3-methyl-2-oxobutanoate hydroxymethyltransferase (EC 2.1.2.11), encoded by WP_037693823.1.
- 2-Dehydropantoate + H+ + NADPH => NADP+ + (R)-Pantoate in the cytosol. 2-dehydropantoate 2-reductase (EC 1.1.1.169), encoded by ilvC [WP_037690024_1] or WP_037691322.1.
- H2O + NAD+ => AMP + 2 H+ + NMN in the cytosol. NAD diphosphatase (EC 3.6.1.9), encoded by WP_037688957.1 or WP_037690061.1.
- ATP + H+ + NMN => NAD+ + Diphosphate in the cytosol. Nicotinamide-nucleotide adenylyltransferase (EC 2.7.7.18), encoded by WP_037700154.1.
- ATP + NAD+ => ADP + H+ + NADP+ in the cytosol. NAD kinase (EC 2.7.1.23), encoded by WP_037692314.1 or WP_037700096.1.
- H2O + NAD+ => ADPribose + H+ + Nicotinamide in the cytosol. NAD nucleosidase (EC 3.5.1.-), no gene assigned.
- H2O + Nicotinamide => Nicotinate + Ammonium in the cytosol. Nicotinamidase (EC 3.5.1.19), encoded by WP_037692496.1 or WP_078839853.1.
- ATP + Deamino-NAD+ + Ammonium => AMP + H+ + NAD+ + Diphosphate in the cytosol. NAD synthase (nh3) (EC 6.3.1.5), encoded by WP_037693829.1.
- ATP + N Ribosylnicotinamide C11H15N2O5 => ADP + H+ + NMN in the cytosol. Ribosylnicotinamide kinase (EC 2.7.1.22), encoded by WP_037700154.1.
- ATP + H+ + L-Serine <=> Diphosphate + L-seryl-AMP in the cytosol. (L-seryl)adenylate synthase, encoded by WP_064744994.1.

Genes: WP_037689091.1, WP_037689249.1, WP_037695351.1, WP_037695456.1, WP_037702039.1, WP_078839938.1, WP_037690543.1, WP_078840390.1, WP_051956981.1, WP_037702207.1, WP_037696741.1, WP_037700730.1, WP_037699240.1, WP_037691048.1, WP_037694696.1, WP_078840437.1, WP_037701968.1, WP_037690387.1, WP_030920034.1, WP_037694786.1, WP_037694698.1, WP_078839968.1, WP_037696267.1, WP_078840261.1, WP_037696733.1, WP_037691555.1, WP_037698645.1, WP_037700775.1, WP_037692579.1, WP_037698743.1, WP_037697423.1, WP_037697427.1, WP_037691016.1, WP_037688850.1, WP_078839936.1, WP_051956807.1, WP_064744997.1, WP_078840346.1, WP_030919647.1, WP_078839847.1, WP_037690814.1, WP_037693127.1, WP_037692917.1, WP_037693004.1, WP_037695509.1, WP_037696062.1, WP_078840355.1, WP_037691841.1, ilvC, WP_037691322.1, WP_037689735.1, WP_037700838.1, WP_037694294.1, WP_037701236.1, WP_037699144.1, WP_037698409.1, WP_037701862.1, WP_037697462.1, WP_037699917.1, WP_037694920.1, WP_037697329.1, WP_037689532.1, WP_037698793.1, WP_037699725.1, WP_037691010.1, WP_037697873.1, WP_037695379.1, WP_037697333.1, WP_078839889.1, WP_037691014.1, WP_037692647.1, WP_037700774.1, WP_037690074.1, WP_078840287.1, WP_037698814.1, WP_037699742.1, WP_037700796.1, WP_037701547.1, WP_078840273.1, WP_037690149.1, WP_037692876.1, WP_037692878.1, WP_078840263.1, WP_037693823.1, WP_037694701.1, WP_037688957.1, WP_037690061.1, WP_037692314.1, WP_037700096.1, WP_037693829.1, WP_037700154.1, WP_037692496.1, WP_078839853.1, WP_037691050.1, WP_037693134.1, WP_037692988.1, WP_037691046.1, WP_037700172.1, WP_037693078.1, WP_037693186.1, WP_037693141.1, WP_037698209.1, WP_037702228.1, WP_037695267.1, WP_037688036.1, WP_037691052.1, WP_037697339.1, WP_037695303.1, WP_051956696.1, WP_037698760.1, WP_037693851.1, WP_037700808.1, WP_037689902.1, WP_037694014.1, WP_078840233.1, WP_037696731.1, WP_037696737.1, WP_064744994.1, WP_037698885.1, WP_037699199.1, WP_037697018.1, WP_037697022.1, WP_037689912.1, WP_037697033.1, WP_037692657.1, WP_037697336.1, WP_037700815.1

Subsystem: Cofactor and Prosthetic Group Biosynthesis